MapMan bin: Cell cycle organisation > mitosis and meiosis > metaphase to anaphase transition > Anaphase-Promoting Complex/Cyclosome (APC/C)-dependent ubiquitination > APC/C E3 ubiquitin protein ligase complex > catalytic core subcomplex > component APC11
Species: Durio zibethinus
Database: MapMan bin assignment (PLAZA 5.0)
Identifier: 13.3.3.1.1.3.3
Parent bin: Cell cycle organisation > mitosis and meiosis > metaphase to anaphase transition > Anaphase-Promoting Complex/Cyclosome (APC/C)-dependent ubiquitination > APC/C E3 ubiquitin protein ligase complex > catalytic core subcomplex

Genes assigned to this bin (1):
- Duzib170G0793
